Clusters of the STRING functional association network
Organism: Cicer arietinum

O-malonyltransferase activity, and Zinc finger protein 3-like: LOC101493910, LOC101508761, LOC101496449, LOC101513417, LOC101513090, LOC101503298
Mixed, incl. Bromodomain, conserved site, and Response to calcium ion: LOC101497609, LOC101506956, LOC101508460, LOC101493422, LOC101502263
Mixed, incl. Uncharacterized protein At4g38062-like, and Regulation of protein import into nucleus: LOC101494401, LOC101496239, LOC101495178, LOC101503676, LOC101512047, LOC101503526, LOC101508560, LOC101513428, LOC101511404, LOC101492278, LOC101498394, LOC101494540, LOC101503215, LOC101513881, LOC105851921, LOC101504512, LOC113787201
Mixed, incl. Uncharacterized protein At4g38062-like, and Regulation of protein import into nucleus: LOC101494401, LOC101496239, LOC101503676, LOC101512047, LOC101513428, LOC101511404, LOC101492278, LOC101503215, LOC105851921, LOC101504512, LOC113787201
Uncharacterized protein At4g38062-like, and Regulation of protein import into nucleus: LOC101494401, LOC101496239, LOC101513428, LOC101492278, LOC101504512
PLD-regulated protein1-like, and KIP1-like protein: LOC101495178, LOC101503526, LOC101508560, LOC101494540, LOC101513881
Mixed, incl. GATA transcription factor TIFY-like, and U1-like zinc finger: LOC101503892, LOC101508704, LOC101498365, LOC101515451, LOC101489536
Mixed, incl. Neprosin, and Chloroplast import apparatus Tic20-like: LOC101510294, LOC101502592, LOC101493362, LOC101513867, LOC101503693, LOC101504339, LOC101504904, LOC101510476, LOC101515568, LOC101489099, LOC101508365, LOC101500452, LOC101493537, LOC101515351, LOC101502911, LOC101504103, LOC101493786, LOC101513226, LOC101510546, LOC101489811, LOC101504488, LOC101515683, LOC101513897, LOC101511248, LOC101488774, LOC101511298
Chloroplast import apparatus Tic20-like, and Neprosin: LOC101510294, LOC101502592, LOC101493362, LOC101513867, LOC101503693, LOC101510476, LOC101489099, LOC101508365, LOC101500452, LOC101493537, LOC101515351, LOC101502911, LOC101504103, LOC101493786, LOC101504488, LOC101515683, LOC101511248, LOC101488774
Chloroplast import apparatus Tic20-like, and Neprosin activation peptide: LOC101510294, LOC101513867, LOC101503693, LOC101510476, LOC101493537, LOC101515351, LOC101504103, LOC101493786, LOC101515683, LOC101511248, LOC101488774
Chloroplast import apparatus Tic20-like, and Neprosin activation peptide: LOC101510294, LOC101513867, LOC101503693, LOC101510476, LOC101515683, LOC101488774
Transcription factor IIS, N-terminal, and IQ domain-containing protein IQM: LOC101495633, LOC101505436, LOC101489949, LOC101498745, LOC101503532
Mostly uncharacterized, incl. Zinc finger, CW-type, and Regulation of secretion: LOC101505368, LOC101510178, LOC101511796, LOC101502788, LOC101502274, LOC101503129, LOC101503144, LOC101493272, LOC101492836, LOC101511203, LOC101490788, LOC101503823, LOC101491556, LOC101500533, LOC101492875, LOC101508870, LOC101494281, LOC101505352, LOC101507822, LOC101504071, LOC101505788, LOC101488881, LOC101501927, LOC101495467, LOC101505792, LOC101499086, LOC101497973, LOC101513188, LOC101511902, LOC101490739, LOC101502171, LOC101508073, LOC101515704, LOC101504860, LOC101494415, LOC101515165, LOC101499534, LOC101498458, LOC101494862, LOC101510885, LOC101493826, LOC101495779, LOC101496827, LOC101489274, LOC101490910, LOC101497781, LOC101488765, LOC101506124, LOC101495433, LOC101512092, LOC101507612, LOC101493864, LOC101491617, LOC101507338, LOC101494027, LOC101498341
Mostly uncharacterized, incl. Zinc finger, CW-type, and Tify domain binding domain: LOC101505368, LOC101510178, LOC101511796, LOC101492836, LOC101511203, LOC101503823, LOC101491556, LOC101492875, LOC101508870, LOC101494281, LOC101505352, LOC101505788, LOC101488881, LOC101501927, LOC101495467, LOC101505792, LOC101499086, LOC101490739, LOC101508073, LOC101515704, LOC101515165, LOC101499534, LOC101494862, LOC101495779, LOC101490910, LOC101497781, LOC101488765, LOC101495433, LOC101507612, LOC101493864, LOC101507338, LOC101498341
Mostly uncharacterized, incl. CW-type Zinc Finger, and Activation of GTPase activity: LOC101505368, LOC101510178, LOC101511796, LOC101492836, LOC101511203, LOC101503823, LOC101491556, LOC101508870, LOC101494281, LOC101505352, LOC101505788, LOC101488881, LOC101501927, LOC101499086, LOC101508073, LOC101515704, LOC101515165, LOC101495779, LOC101490910, LOC101497781, LOC101495433, LOC101507612, LOC101507338, LOC101498341
Mostly uncharacterized, incl. Activation of GTPase activity, and rDNA protrusion: LOC101505368, LOC101510178, LOC101511796, LOC101492836, LOC101511203, LOC101503823, LOC101491556, LOC101505788, LOC101488881, LOC101501927, LOC101499086, LOC101508073, LOC101515704, LOC101495779, LOC101490910, LOC101497781, LOC101507612, LOC101507338, LOC101498341
Mostly uncharacterized, incl. rDNA protrusion, and SAM-dependent methyltransferase DRM: LOC101505368, LOC101511796, LOC101492836, LOC101503823, LOC101491556, LOC101501927, LOC101499086, LOC101508073, LOC101515704, LOC101495779, LOC101490910
Mixed, incl. mRNA cap binding complex, and PHD finger protein 12: LOC101492836, LOC101503823, LOC101491556, LOC101495779, LOC101490910
Mixed, incl. rDNA protrusion, and SAM-dependent methyltransferase DRM: LOC101511796, LOC101501927, LOC101499086, LOC101508073, LOC101515704
Mixed, incl. TAF RNA Polymerase I subunit A, and ASXL, HARE-HTH domain: LOC101510178, LOC101488881, LOC101497781, LOC101507338, LOC101498341
Mixed, incl. Occludin homology domain, and Histone methyltransferase activity (H3-K4 specific): LOC101492875, LOC101495467, LOC101505792, LOC101490739, LOC101499534, LOC101493864
Spliceosomal tri-snRNP complex, and Catalytic step 2 spliceosome: LOC101506337, LOC101512867, LOC101510839, LOC101504864, LOC101500173, LOC101514094, LOC101489488, LOC101506264, LOC101492623, LOC101511529, LOC101515746, LOC101509392, LOC101507807, LOC101496854, LOC101512207, LOC101503741, LOC101492219, LOC101515130, LOC101499082, LOC101509637, LOC101496347, LOC101499288, LOC101499106, LOC101507129, LOC101506044, LOC101494740, LOC101498142, LOC101501981, LOC101511413, LOC101491551, LOC101511647, LOC105851817, LOC101501687, LOC101493350, LOC101496464, LOC101510224, LOC101500748
Mostly uncharacterized, incl. Hs1pro-1 N-terminus, and KIX domain: LOC101502788, LOC101502274, LOC101503129, LOC101503144, LOC101493272, LOC101490788, LOC101500533, LOC101507822, LOC101504071, LOC101497973, LOC101513188, LOC101511902, LOC101502171, LOC101504860, LOC101494415, LOC101498458, LOC101510885, LOC101493826, LOC101496827, LOC101489274, LOC101506124, LOC101512092, LOC101491617, LOC101494027
Mixed, incl. Hs1pro-1 N-terminus, and KIX domain: LOC101502788, LOC101502274, LOC101503129, LOC101503144, LOC101507822, LOC101504071, LOC101513188, LOC101511902, LOC101502171, LOC101504860, LOC101494415, LOC101498458, LOC101510885, LOC101493826, LOC101496827, LOC101506124, LOC101512092, LOC101491617, LOC101494027
Mixed, incl. Hs1pro-1 N-terminus, and KIX domain: LOC101502788, LOC101502274, LOC101511902, LOC101502171, LOC101504860, LOC101498458, LOC101510885, LOC101496827, LOC101506124, LOC101512092, LOC101494027
Mixed, incl. NusB family, and Hs1pro-1 N-terminus: LOC101502788, LOC101511902, LOC101502171, LOC101504860, LOC101510885, LOC101496827
Mixed, incl. Hs1pro-1 N-terminus, and KIX domain: LOC101502274, LOC101498458, LOC101506124, LOC101512092, LOC101494027
Spliceosomal tri-snRNP complex, and LSM domain: LOC101510839, LOC101504864, LOC101500173, LOC101514094, LOC101489488, LOC101506264, LOC101492623, LOC101511529, LOC101515746, LOC101509392, LOC101496854, LOC101503741, LOC101515130, LOC101509637, LOC101496347, LOC101499288, LOC101507129, LOC101506044, LOC101494740, LOC101498142, LOC101501981, LOC101511413, LOC101491551, LOC101511647, LOC105851817, LOC101501687, LOC101496464, LOC101510224, LOC101500748
Mixed, incl. Ca2+ pathway, and Chloroplast accumulation movement: LOC101503129, LOC101503144, LOC101507822, LOC101513188, LOC101494415
Sm domain, eukaryotic/archaea-type, and Prp31 C-terminal: LOC101500173, LOC101514094, LOC101489488, LOC101506264, LOC101511529, LOC101515746, LOC101509392, LOC101496854, LOC101503741, LOC101515130, LOC101509637, LOC101496347, LOC101499288, LOC101494740, LOC101498142, LOC101501981, LOC101491551, LOC101511647, LOC105851817, LOC101501687, LOC101496464, LOC101510224
Sm domain, eukaryotic/archaea-type: LOC101500173, LOC101514094, LOC101489488, LOC101511529, LOC101515746, LOC101509392, LOC101496854, LOC101503741, LOC101515130, LOC101509637, LOC101496347, LOC101499288, LOC101498142, LOC101491551, LOC105851817, LOC101496464, LOC101510224
Mostly uncharacterized, incl. Dynamin central region, and ASXL, HARE-HTH domain: LOC101497447, LOC101494635, LOC101492390, LOC101499641, LOC101498807, LOC101489385, LOC101496198, LOC101509839, LOC101506964, LOC101505232, LOC101501605, LOC101506977, LOC101506206, LOC101515775, LOC101494696, LOC101509209, LOC101504734, LOC101507359, LOC101495632, LOC101489614, LOC101488520, LOC101496174, LOC105851070, LOC101498746, LOC101490953, LOC101496023, LOC101494856, LOC101491092, LOC101498241, LOC101491645, LOC101490468, LOC101501499, LOC101507286, LOC101497214, LOC101492105, LOC101514382
Mixed, incl. Dynamin central region, and Coiled-coil domain-containing protein SCD2-like: LOC101497447, LOC101494635, LOC101498807, LOC101489385, LOC101509839, LOC101506964, LOC101505232, LOC101501605, LOC101506206, LOC101515775, LOC101509209, LOC101504734, LOC101507359, LOC101489614, LOC101488520, LOC101498746, LOC101494856, LOC101498241, LOC101507286
Mixed, incl. Dynamin central region, and Coiled-coil domain-containing protein SCD2-like: LOC101497447, LOC101494635, LOC101489385, LOC101509839, LOC101505232, LOC101501605, LOC101506206, LOC101515775, LOC101509209, LOC101507359, LOC101489614, LOC101498746, LOC101494856, LOC101507286
Dynamin central region, and Protein localization to cell cortex: LOC101494635, LOC101509839, LOC101509209, LOC101489614, LOC101498746
Mixed, incl. Coiled-coil domain-containing protein SCD2-like, and Domain present in VPS-27, Hrs and STAM: LOC101497447, LOC101489385, LOC101505232, LOC101501605, LOC101507286
U4 snRNP, and LSM domain: LOC101489488, LOC101515746, LOC101509392, LOC101515130, LOC101509637, LOC101496464
Mixed, incl. ASXL, HARE-HTH domain, and Uncharacterized GPI-anchored protein At1g61900-lke: LOC101492390, LOC101499641, LOC101496198, LOC101506977, LOC101495632, LOC101496174, LOC101490953, LOC101496023, LOC101491645, LOC101490468, LOC101501499, LOC101497214, LOC101492105, LOC101514382
Mixed, incl. Uncharacterized GPI-anchored protein At1g61900-lke, and ASXL, HARE-HTH domain: LOC101492390, LOC101496198, LOC101495632, LOC101490953, LOC101491645, LOC101501499, LOC101492105
Mixed, incl. ASXL, HARE-HTH domain, and B3 DNA binding domain: LOC101499641, LOC101496174, LOC101496023, LOC101497214, LOC101514382
